Enterobactin biosynthesis in Pseudomonas chlororaphis

Class: Siderophore biosynthesis. Proteins placed by automatic annotation (unreviewed entries).

Member. Genes: VM99_10840 (A0A0G3GG43)
  apo-[aryl-carrier protein] + CoA = holo-[aryl-carrier protein] + adenosine 3',5'-bisphosphate + H(+) [RHEA:48404]
  apo-[peptidyl-carrier protein] + CoA = holo-[peptidyl-carrier protein] + adenosine 3',5'-bisphosphate + H(+) [RHEA:46228]
